Glycine, serine and threonine metabolism in unclassified Ruminococcaceae (metagenomic species pangenome msp_1433)
Subsystem of Gut microbiome atlas model msp_1433, a genome-scale metabolic model of unclassified Ruminococcaceae (metagenomic species pangenome msp_1433). It holds 13 reactions.
The model file names no subsystems; reactions are grouped by the subsystem or pathway that their identifiers have in BiGG, VMH, KEGG or MetaCyc, so a group may be only a fragment of its pathway.

1. Succinyl-CoA:glycine C-succinyl-transferase(decarboxylating), EC 2.3.1.29, 2.3.1.37
   CoA + L-2-Amino-acetoacetate => Acetyl-CoA + Glycine  (cytosol)

2. Glycine:2-oxoglutarate aminotransferase, EC 2.6.1.4
   2-Oxoglutarate + Glycine <=> L-Glutamate + Glyoxalate  (cytosol)

3. L-Threonine acetaldehyde-lyase, EC 4.1.2.5
   Glycine + Acetaldehyde => L-Threonine  (cytosol)

4. 5,10-Methylenetetrahydrofolate:glycine hydroxymethyltransferase, EC 2.1.2.1
   H2O + Glycine + 5-10-Methylenetetrahydrofolate <=> L-Serine + Tetrahydrofolate  (cytosol)

5. L-serine ammonia-lyase, EC 4.2.1.13, 4.3.1.15, 4.3.1.17, 4.3.1.19
   L-Serine => NH3 + Pyruvate  (cytosol)

6. S-aminomethyldihydrolipoylprotein:(6S)-tetrahydrofolate, EC 2.1.2.10
   Tetrahydrofolate + S-Aminomethyldihydrolipoylprotein <=> NH3 + 5-10-Methylenetetrahydrofolate + Dihydrolipolprotein  (cytosol)

7. glycine:lipoylprotein oxidoreductase (decarboxylating and, EC 1.4.4.2
   Glycine + H+ + Lipoylprotein => CO2 + S-Aminomethyldihydrolipoylprotein  (cytosol)

8. ATP:L-aspartate 4-phosphotransferase, EC 2.7.2.4
   ATP + L-Aspartate + H+ <=> ADP + 4-Phospho-L-aspartate  (cytosol)

9. L-Aspartate-4-semialdehyde:NADP+ oxidoreductase (phosphorylating), EC 1.2.1.11
   NADP + Phosphate + L-Aspartate4-semialdehyde <=> NADPH + 4-Phospho-L-aspartate  (cytosol)

10. L-Cystathionine Lysteine-lyase (deaminating), EC 4.4.1.1
   H2O + Cystathionine <=> NH3 + L-Cysteine + 2-Oxobutyrate  (cytosol)

11. L-Threonine:NAD+ oxidoreductase, EC 1.1.1.103
   NADH + H+ + L-2-Amino-acetoacetate => NAD + L-Threonine  (cytosol)

12. 3-Phospho-D-glycerate:NAD+ 2-oxidoreductase, EC 1.1.1.95
   NADH + H+ + 3-Phosphonooxypyruvate => NAD + 3-Phosphoglycerate  (cytosol)

13. L-Allothreonine acetaldehyde-lyase, EC 4.1.2.5
   L-Allothreonine => Glycine + Acetaldehyde  (cytosol)